# Base excision repair - Alteromonas pelagimontana
KEGG pathway apel03410
Organism: Alteromonas pelagimontana (Prokaryotes > Bacteria > other Gammaproteobacteria > Alteromonas)
Genes are placed on KEGG's reference pathway by orthology. The organism may not use every step.
Class: Genetic Information Processing > Replication and repair

Base excision repair (BER) is the predominant DNA damage repair pathway for the processing of small base lesions, derived from oxidation and alkylation damages. BER is normally defined as DNA repair initiated by lesion-specific DNA glycosylases and completed by either of the two sub-pathways: short-patch BER where only one nucleotide is replaced and long-patch BER where 2-13 nucleotides are replaced. Each sub-pathway of BER relies on the formation of protein complexes that assemble at the site of the DNA lesion and facilitate repair in a coordinated fashion. This process of complex formation appears to provide an increase in specificity and efficiency to the BER pathway, thereby facilitating the maintenance of genome integrity by preventing the accumulation of highly toxic repair intermediates.

## Genes
  nth (CA267_003415): endonuclease III [K10773; EC 3.2.2.-, 4.2.99.18]
  ung (CA267_004385): uracil-DNA glycosylase [K03648; EC 3.2.2.27]
  mutY (CA267_011190): A/G-specific adenine glycosylase [K03575; EC 3.2.2.31]
  mutM (CA267_009690): bifunctional DNA-formamidopyrimidine glycosylase/DNA-(apurinic or apyrimidinic site) lyase [K10563; EC 3.2.2.23, 4.2.99.18]
  CA267_008160: helix-turn-helix domain-containing protein [K13529; EC 3.2.2.21]
  CA267_013395: DNA-3-methyladenine glycosylase I [K01246; EC 3.2.2.20]
  xthA (CA267_001180): exodeoxyribonuclease III [K01142; EC 3.1.11.2]
  polA (CA267_009465): DNA polymerase I [K02335; EC 2.7.7.7]
  recJ (CA267_005500): single-stranded-DNA-specific exonuclease RecJ [K07462; EC 3.1.-.-]
  ligA (CA267_017930): NAD-dependent DNA ligase LigA [K01972; EC 6.5.1.2]
